Acetyl-CoA biosynthesis in Salinicola corii

Class: Metabolic intermediate biosynthesis. Proteins placed by automatic annotation (unreviewed entries).

Sub-pathway: acetyl-CoA from acetate
Step 1 of 2: acetate kinase (EC 2.7.2.1). Genes: ackA (F0A16_04195, A0A640WGS7)
  acetate + ATP = acetyl phosphate + ADP [RHEA:11352]
